Biotin biosynthesis in Streptococcus pyogenes M1 GAS SF370

Genome GCF_000006785.2 (Bacilli); 2 of 8 orthologous groups present.

- UbiE, Ubiquinone/menaquinone biosynthesis C-methylase UbiE/MenG (COG2226): SPY_RS01460 (WP_014407307.1, 247 aa), SPY_RS06580 (WP_010922518.1, 251 aa)
- BirA2, Biotin-protein ligase (COG0340; EC 6.3.4.15): SPY_RS05665 (WP_002984078.1, 313 aa)
Not found in this genome: CypX (COG2124), BioW (COG1424), BioF (COG0156), BioA (COG0161), BioD (COG0132), BioB (COG0502)
